RNA processing > pre-mRNA splicing > U2-type-intron-specific major spliceosome > U2 small nuclear ribonucleoprotein particle (snRNP) > protein factor (U2A)
Calamus simplicifolius, MapMan bin assignment (PLAZA 5.0)

Identifier: 16.2.1.2.1
Parent bin: RNA processing > pre-mRNA splicing > U2-type-intron-specific major spliceosome > U2 small nuclear ribonucleoprotein particle (snRNP)

Genes assigned to this bin (1):
- CALSI_Maker00021609
